MapMan bin: Vesicle trafficking > multi-pathway trafficking regulation > target membrane fusion > SNARE membrane fusion complexes > Qa-type SNARE components > SYP1-group component
Species: Physcomitrium patens
Database: MapMan bin assignment (MapMan store resource 542)
Identifier: 22.5.3.1.1.1
Parent bin: Vesicle trafficking > multi-pathway trafficking regulation > target membrane fusion > SNARE membrane fusion complexes > Qa-type SNARE components

Genes assigned to this bin (11):
- pp3c4_32180v3.1
- pp3c1_23940v3.1
- pp3c19_4690v3.1
- pp3c17_14090v3.1
- pp3c1_23960v3.1
- pp3c14_10430v3.1
- pp3c18_17330v3.1
- pp3c24_8580v3.1
- pp3c24_8583v3.1
- pp3c3_13140v3.1
- pp3c23_4510v3.1
